# Sulfur metabolism - Aspergillus fischeri
KEGG pathway nfi00920
Organism: Aspergillus fischeri (Eukaryotes > Fungi > Ascomycetes > Eurotiomycetes)
The steps and any description are KEGG's general ones. This genome's genes are matched to them by orthology.
Class: Metabolism > Energy metabolism

Assimilatory sulfate reduction, sulfate => H2S (module M00176, complete in this genome):
(1) Sulfate <=> Adenylyl sulfate. ATP + Sulfate <=> Diphosphate + Adenylyl sulfate (R00529, EC 2.7.7.4). Catalysed by sulfate adenylyltransferase: NFIA_070730.
(2) Adenylyl sulfate => 3'-Phosphoadenylyl sulfate. ATP + Adenylyl sulfate <=> ADP + 3'-Phosphoadenylyl sulfate (R00509, EC 2.7.1.25). Catalysed by adenylylsulfate kinase: NFIA_014820.
(3) 3'-Phosphoadenylyl sulfate => Sulfite. Thioredoxin + 3'-Phosphoadenylyl sulfate <=> Thioredoxin disulfide + Sulfite + Adenosine 3',5'-bisphosphate (R02021, EC 1.8.4.8). Catalysed by phosphoadenosine phosphosulfate reductase: NFIA_070720.
(4) Sulfite <=> Hydrogen sulfide. Hydrogen sulfide + 3 NADP+ + 3 H2O <=> Sulfite + 3 NADPH + 3 H+ (R00858, EC 1.8.1.2). Catalysed by sulfite reductase (NADPH) flavoprotein alpha-component: NFIA_054580; sulfite reductase (NADPH) hemoprotein beta-component: NFIA_090820.

Further reactions:
* O-Acetyl-L-serine + Hydrogen sulfide => L-Cysteine. O-Acetyl-L-serine + Hydrogen sulfide <=> L-Cysteine + Acetate (R00897, EC 2.5.1.47). Catalysed by cysteine synthase: NFIA_039930, NFIA_097960; O-acetylhomoserine/O-acetylserine sulfhydrylase: NFIA_037850, NFIA_043890.
* Sulfate <=> Adenylyl sulfate. ADP + Sulfate <=> Orthophosphate + Adenylyl sulfate (R00530, EC 2.7.7.5). Catalysed by sulfate adenylyltransferase (ADP) / ATP adenylyltransferase: NFIA_097810.
* 3'-Phosphoadenylyl sulfate => Adenylyl sulfate. 3'-Phosphoadenylyl sulfate + H2O <=> Adenylyl sulfate + Orthophosphate (R00508, EC 3.1.3.7). Catalysed by 3'(2'), 5'-bisphosphate nucleotidase: NFIA_029190, NFIA_054730.
* Sulfite => Sulfate. Sulfite + Oxygen + H2O <=> Sulfate + Hydrogen peroxide (R00533, EC 1.8.3.1). Catalysed by sulfite oxidase: NFIA_039920.
* O-Succinyl-L-homoserine + Hydrogen sulfide => Succinate + L-Homocysteine. O-Succinyl-L-homoserine + Hydrogen sulfide <=> L-Homocysteine + Succinate (R01288, EC 2.5.1.48). Catalysed by cystathionine gamma-synthase: NFIA_071710.
* Hydrogen sulfide => S-Sulfanylglutathione. Hydrogen sulfide + Glutathione + Quinone <=> S-Sulfanylglutathione + Hydroquinone (R11929, EC 1.8.5.8). Catalysed by eukaryotic sulfide quinone oxidoreductase: NFIA_112890.
* Thiosulfate => Sulfite. Thiosulfate + Cyanide ion <=> Sulfite + Thiocyanate (R01931, EC 2.8.1.1). Catalysed by thiosulfate/3-mercaptopyruvate sulfurtransferase: NFIA_095410, NFIA_114070.
* L-Homoserine => O-Succinyl-L-homoserine. Succinyl-CoA + L-Homoserine <=> CoA + O-Succinyl-L-homoserine (R01777, EC 2.3.1.46). Catalysed by homoserine O-acetyltransferase/O-succinyltransferase: NFIA_080050.

Modules complete in this genome:
* Assimilatory sulfate reduction, sulfate => H2S (M00176)
